Organism: Physcomitrium patens
Source: MapMan bin assignment (PLAZA 5.0)

Genes assigned to this bin (1):
- LOC112291186 (kinesin-like protein KIN-1)

MapMan bin: Cytoskeleton organisation > microtubular network > Kinesin microtubule-based motor protein activities > motor protein (Kinesin-1)
Identifier: 20.1.3.1
Parent bin: Cytoskeleton organisation > microtubular network > Kinesin microtubule-based motor protein activities
